Organism: Leeuwenhoekiella polynyae. Proteins placed by automatic annotation (unreviewed entries).

Sub-pathway: L-serine from 3-phospho-D-glycerate
Step 2 of 3: phosphoserine transaminase (EC 2.6.1.52). Genes: serC (DSM02_2133, A0A4Q0P556)
  O-phospho-L-serine + 2-oxoglutarate = 3-phosphooxypyruvate + L-glutamate [RHEA:14329]
  4-(phosphooxy)-L-threonine + 2-oxoglutarate = (R)-3-hydroxy-2-oxo-4-phosphooxybutanoate + L-glutamate [RHEA:16573]

Pathway: L-serine biosynthesis (amino-acid biosynthesis) in Leeuwenhoekiella polynyae.
